MapMan bin: Phytohormones > auxin > transport > polar auxin transport
Species: Arabidopsis thaliana
Database: MapMan bin assignment (Mercator4 X4, Ensembl Plants 39)
Identifier: 11.2.4.1
Parent bin: Phytohormones > auxin > transport
Child terms with annotated genes: Phytohormones > auxin > transport > polar auxin transport > PIN transporter (6); Phytohormones > auxin > transport > polar auxin transport > PINOID regulator kinase (2); Phytohormones > auxin > transport > polar auxin transport > BIG regulator protein (1)

Phytohormones > auxin > transport > polar auxin transport > PIN transporter (6):
PIN6, PIN7, PIN8, EIR1, PIN5, PIN4

Phytohormones > auxin > transport > polar auxin transport > PINOID regulator kinase (2):
- PID (Protein kinase superfamily protein)
- PID2 (AGC (cAMP-dependent, cGMP-dependent and protein kinase C) kinase family protein)

Phytohormones > auxin > transport > polar auxin transport > BIG regulator protein (1):
BIG
